Lipoprotein biosynthesis (diacylglyceryl transfer) in Megasphaera vaginalis (ex Srinivasan et al. 2021)

Class: Protein modification. Proteins placed by automatic annotation (unreviewed entries).

Member: phosphatidylglycerol--prolipoprotein diacylglyceryl transferase (EC 2.5.1.145). Genes: lgt (HMPREF1250_0318, U7UND2)
  L-cysteinyl-[prolipoprotein] + a 1,2-diacyl-sn-glycero-3-phospho-(1'-sn-glycerol) = an S-1,2-diacyl-sn-glyceryl-L-cysteinyl-[prolipoprotein] + sn-glycerol 1-phosphate + H(+) [RHEA:56712]
